Degradation of flavonoids - Pseudomonas xanthosomatis
KEGG pathway pxa00946
Organism: Pseudomonas xanthosomatis (Prokaryotes > Bacteria > other Gammaproteobacteria > Pseudomonas)
The steps and any description are KEGG's general ones. This genome's genes are matched to them by orthology.
Class: Metabolism > Biosynthesis of other secondary metabolites

Flavonoids are polyphenolic compounds with the C6-C3-C6 skeleton structure. Natural flavonoids, including their O-glycoside and C-glycoside forms, are synthesized as plant secondary metabolites and thus ubiquitously found in foods of plant origin. Because of the potential health benefits of dietary flavonoids, there has been much interest in characterizing the involvement of gut microbiome and identifying key metabolites and their interactions. For example, equol metabolized from soy products is known to have estrogenic activity.

Reactions:
Daidzin => Daidzein. Daidzin + H2O <=> Daidzein + beta-D-Glucose (R13051, EC 3.2.1.21). Catalysed by beta-glucosidase: bglX (KSS93_08675).
Genistin => Genistein. Genistin + H2O <=> Genistein + beta-D-Glucose (R13052, EC 3.2.1.21). Catalysed by beta-glucosidase: bglX.
Isoquercitrin => Quercetin. Isoquercitrin + H2O <=> Quercetin + beta-D-Glucose (R13065, EC 3.2.1.21). Catalysed by beta-glucosidase: bglX.
Naringenin 7-O-beta-D-glucoside => Naringenin. Naringenin 7-O-beta-D-glucoside + H2O <=> Naringenin + beta-D-Glucose (R13081, EC 3.2.1.21). Catalysed by beta-glucosidase: bglX.
